Gut microbiome atlas model msp_0518: Valine, leucine and isoleucine biosynthesis
Organism: unclassified Coriobacteriia (metagenomic species pangenome msp_0518)
9 reactions.
The model file names no subsystems; reactions are grouped by the subsystem or pathway that their identifiers have in BiGG, VMH, KEGG or MetaCyc, so a group may be only a fragment of its pathway.

reaction | equation | compartment | EC | gene rule | PMID
rxn00735 | NADH + CO2 + 2-Oxobutyrate <=> NAD + D-erythro-3-Methylmalate | cytosol | 1.1.1.85 | - | -
rxn02751 | H2O + Citraconate <=> D-erythro-3-Methylmalate | cytosol | - | - | -
L-Valine:pyruvate aminotransferase | Pyruvate + L-Valine <=> L-Alanine + 3-Methyl-2-oxobutanoate | cytosol | 2.6.1.66 | - | -
3-Carboxy-3-hydroxy-4-methylpentanoate 3-methyl-2-oxobutanoate-lyase | H2O + Acetyl-CoA + 3-Methyl-2-oxobutanoate => CoA + H+ + 2-Isopropylmalate | cytosol | 2.3.3.13, 4.1.3.12 | - | -
2-Isopropylmalate hydro-lyase | 2-Isopropylmalate <=> H2O + 2-Isopropylmaleate | cytosol | 4.2.1.33 | - | -
3-Isopropylmalate hydro-lyase | 3-Isopropylmalate <=> H2O + 2-Isopropylmaleate | cytosol | 4.2.1.33 | - | -
(R)-2-Methylmalate hydro-lyase | D-Citramalate <=> H2O + Citraconate | cytosol | 4.2.1.35 | - | -
3-Isopropylmalate:NAD+ oxidoreductase | NAD + 3-Isopropylmalate <=> NADH + H+ + 2-isopropyl-3-oxosuccinate | cytosol | 1.1.1.85 | - | -
2-aceto-2-hydroxybutanoate synthase | Pyruvate + H+ + 2-Oxobutyrate => CO2 + 2-Aceto-2-hydroxybutanoate | cytosol | 4.1.3.18 | - | -